Organism: Lactuca sativa
Source: MapMan bin assignment (PLAZA 5.0)

Genes assigned to this bin (1):
- Lsat_1_v5_gn_6_9641

MapMan bin: DNA damage response > nucleotide excision repair (NER) > multi-functional TFIIh complex > core module > subunit TFB5
Identifier: 14.6.3.2.7
Parent bin: DNA damage response > nucleotide excision repair (NER) > multi-functional TFIIh complex > core module
